Pathway: Various types of N-glycan biosynthesis - Seriola lalandi dorsalis (Yellowtail amberjack)
KEGG pathway slal00513
Organism: Seriola lalandi dorsalis (Yellowtail amberjack) (Eukaryotes > Animals > Fishes > other Teleostei)
Derived from the reference map by orthology, which does not show that the pathway is active here.
Class: Metabolism > Glycan biosynthesis and metabolism

## Reactions
* (Glc)3 (GlcNAc)2 (Man)9 (PP-Dol)1 + Protein asparagine => Dolichyl diphosphate + (Glc)3 (GlcNAc)2 (Man)9 (Asn)1. Protein asparagine + G00008 <=> Dolichyl diphosphate + G00009 (R05976, EC 2.4.99.18). Catalysed by dolichyl-diphosphooligosaccharide---protein glycosyltransferase: stt3b (111664152), stt3a (111663534), 111657652; dolichyl-diphosphooligosaccharide---protein glycosyltransferase subunit 1 (ribophorin I): rpn1 (111670975); dolichyl-diphosphooligosaccharide---protein glycosyltransferase subunit 2 (ribophorin II): rpn2 (111668670); dolichyl-diphosphooligosaccharide---protein glycosyltransferase subunit DAD1/OST2: 111648456, dad1 (111653892); dolichyl-diphosphooligosaccharide---protein glycosyltransferase subunit DDOST/WBP1: ddost (111656222); dolichyl-diphosphooligosaccharide---protein glycosyltransferase subunit MAGT1/TUSC3: magt1 (111663608), tusc3 (111659729); oligosaccharyltransferase complex subunit OSTC: ostc (111649897); transmembrane protein 258: tmem258 (111666881).
* (GlcNAc)2 (Man)9 (Asn)1 => (GlcNAc)2 (Man)8 (Asn)1. H2O + G00011 <=> D-Mannose + G10694 (R06722, EC 3.2.1.209). Catalysed by endoplasmic reticulum Man9GlcNAc2 1,2-alpha-mannosidase: man1b1a (111650117), man1b1b (111647914).
* (GlcNAc)2 (Man)8 (Asn)1 => (GlcNAc)2 (Man)5 (Asn)1. G10694 + 3 H2O <=> G00012 + 3 D-Mannose (R12479, EC 3.2.1.113). Catalysed by mannosyl-oligosaccharide alpha-1,2-mannosidase: man1a1 (111672654), 111651769, man1a2 (111665792).
* (GlcNAc)2 (Man)5 (Asn)1 => (GlcNAc)3 (Man)5 (Asn)1. UDP-N-acetyl-D-glucosamine + G00012 <=> UDP + G00013 (R05983, EC 2.4.1.101). Catalysed by alpha-1,3-mannosyl-glycoprotein beta-1,2-N-acetylglucosaminyltransferase: mgat1b (111645605), mgat1a (111655642).
* (GlcNAc)3 (Man)5 (Asn)1 => (GlcNAc)3 (Man)3 (Asn)1. G00013 + 2 H2O <=> G00014 + 2 alpha-D-Mannose (R05984, EC 3.2.1.114). Catalysed by alpha-mannosidase II: 111651803, man2a2 (111655358).
* (GlcNAc)3 (Man)3 (Asn)1 => (GlcNAc)4 (Man)3 (Asn)1. UDP-N-acetyl-D-glucosamine + G00014 <=> UDP + G00015 (R05985, EC 2.4.1.143). Catalysed by alpha-1,6-mannosyl-glycoprotein beta-1,2-N-acetylglucosaminyltransferase: mgat2 (111672727), 111661587.
* (GlcNAc)4 (Man)3 (Asn)1 => Core fucose. GDP-L-fucose + G00015 <=> GDP + Core fucose (R05988, EC 2.4.1.68). Catalysed by glycoprotein 6-alpha-L-fucosyltransferase: fut8b (111661526).
* Core fucose => (Gal)2 (GlcNAc)4 (LFuc)1 (Man)3 (Asn)1. 2 UDP-D-galactose + Core fucose <=> 2 UDP + G00017 (R05989, EC 2.4.1.38). Catalysed by beta-1,4-galactosyltransferase 1: b4galt1l (111665610), 111662869; beta-1,4-galactosyltransferase 2: b4galt2 (111656997); beta-1,4-galactosyltransferase 3: b4galt3 (111669032), 111657432.
* (GlcNAc)3 (Man)3 (Asn)1 => (GlcNAc)3 (LFuc)1 (Man)3 (Asn)1. GDP-L-fucose + G00014 <=> GDP + G10770 (R09319, EC 2.4.1.68). Catalysed by glycoprotein 6-alpha-L-fucosyltransferase: fut8b.
* (Gal)1 (GlcNAc)3 (LFuc)1 (Man)3 (Asn)1 => (Gal)1 (GlcNAc)2 (LFuc)1 (Man)3 (Asn)1. G13057 + H2O <=> N-Acetyl-D-glucosamine + G13058 (R09323, EC 3.2.1.52). Catalysed by hexosaminidase: hexd (111656417).
* UDP-N-acetyl-D-glucosamine + N-Acetyl-D-glucosaminyldiphosphodolichol <=> UDP + N,N'-Chitobiosyldiphosphodolichol (R05970, EC 2.4.1.141). Catalysed by beta-1,4-N-acetylglucosaminyltransferase: zgc:92907 (111655840), alg13 (111670565); beta-1,4-N-acetylglucosaminyltransferase: alg14 (111665505).
* GDP-D-mannose + N,N'-Chitobiosyldiphosphodolichol <=> GDP + G00003 (R05972, EC 2.4.1.142). Catalysed by beta-1,4-mannosyltransferase: alg1 (111669732).
* GDP-D-mannose + G00003 <=> GDP + G00004 (R05973, EC 2.4.1.132). Catalysed by alpha-1,3/alpha-1,6-mannosyltransferase: alg2 (111650852).
* UDP-N-acetyl-D-glucosamine + G00015 <=> UDP + G00020 (R05987, EC 2.4.1.145). Catalysed by alpha-1,3-mannosylglycoprotein beta-1,4-N-acetylglucosaminyltransferase A/B: mgat4a (111654349), mgat4b (111672968).
* G00005 + GDP-D-mannose <=> G10526 + GDP (R06127, EC 2.4.1.131). Catalysed by alpha-1,2-mannosyltransferase: alg11 (111644468), 111659517.
* G10526 + GDP-D-mannose <=> G00006 + GDP (R06128, EC 2.4.1.131). Catalysed by alpha-1,2-mannosyltransferase: alg11, 111659517.
* GDP-D-mannose + G00004 <=> GDP + G00005 (R06238, EC 2.4.1.257). Catalysed by alpha-1,3/alpha-1,6-mannosyltransferase: alg2.
* Dolichyl phosphate D-mannose + G00006 <=> Dolichyl phosphate + G10595 (R06258, EC 2.4.1.258). Catalysed by alpha-1,3-mannosyltransferase: alg3 (111654479).
* Dolichyl phosphate D-mannose + G10596 <=> Dolichyl phosphate + G10597 (R06260, EC 2.4.1.260). Catalysed by alpha-1,6-mannosyltransferase: alg12 (111651992).
* Dolichyl phosphate D-mannose + G10597 <=> Dolichyl phosphate + G00007 (R06261, EC 2.4.1.261). Catalysed by alpha-1,2-mannosyltransferase: alg9 (111666248).

## Interactions and regulation (reference wiring, genes placed by orthology)
* man1b1a/man1b1b is linked to man1a1/man1a2/111651769 [MAN1A_C] (relation type not given).
* man1a1/man1a2/111651769 [MAN1A_C] is linked to mgat1b/mgat1a (relation type not given).
* mgat1b/mgat1a is linked to man2a2/111651803 [MAN2] (relation type not given).
* man2a2/111651803 [MAN2] is linked to mgat2/111661587 [MGAT2] (relation type not given).

## Other genes on the map
* hexa (111667026): beta-hexosaminidase subunit alpha [K12373; EC 3.2.1.52]
* 111653965: beta-hexosaminidase subunit beta-like [K12373; EC 3.2.1.52]
* hexb (111666815): beta-hexosaminidase subunit beta isoform X1 [K12373; EC 3.2.1.52]
* 111647753: alpha-1,3-mannosyl-glycoprotein 4-beta-N-acetylglucosaminyltransferase C-like [K13748; EC 2.4.1.201, 2.4.1.145]
* mgat4c (111672170): alpha-1,3-mannosyl-glycoprotein 4-beta-N-acetylglucosaminyltransferase C [K13748; EC 2.4.1.201, 2.4.1.145]
* 111659931: alpha-1,3-mannosyl-glycoprotein 4-beta-N-acetylglucosaminyltransferase C-like [K13748; EC 2.4.1.201, 2.4.1.145]
* st3gal3a (111671723): CMP-N-acetylneuraminate-beta-1,4-galactoside alpha-2,3-sialyltransferase-like [K00781; EC 2.4.3.6]
* st3gal3b (111671121): CMP-N-acetylneuraminate-beta-1,4-galactoside alpha-2,3-sialyltransferase-like isoform X1 [K00781; EC 2.4.3.6]
* b4galnt3b (111653356): beta-1,4-N-acetylgalactosaminyltransferase 3-like [K09656; EC 2.4.1.244]
* b4galnt4a (111661820): N-acetyl-beta-glucosaminyl-glycoprotein 4-beta-N-acetylgalactosaminyltransferase 1 [K09657; EC 2.4.1.244]
* chst8 (111672258): carbohydrate sulfotransferase 8 [K09672; EC 2.8.2.-]
* 111659495: carbohydrate sulfotransferase 8-like [K09672; EC 2.8.2.-]

## Compounds on the reference map, across all species
(GlcNAc)2 (Man)9 (Asn)1; (GlcNAc)2 (Man)5 (Asn)1; (GlcNAc)3 (Man)5 (Asn)1; (GlcNAc)3 (Man)3 (Asn)1; (GlcNAc)4 (Man)3 (Asn)1; Core fucose; (Gal)2 (GlcNAc)4 (LFuc)1 (Man)3 (Asn)1; (GlcNAc)4 (Man)3 (Xyl)1 (Asn)1; (GlcNAc)2 (Man)9 (Asn)1; (GlcNAc)3 (LFuc)2 (Man)3; (GlcNAc)2 (LFuc)1 (Man)3 (Xyl)1 (Asn)1; (GlcNAc)2 (Man)8 (Asn)1; (Gal)2 (GlcNAc)4 (LFuc)1 (Man)3 (Neu5Ac)2 (Asn)1; (GlcNAc)3 (LFuc)1 (Man)3 (Asn)1; (GlcNAc)2 (Man)10 (Asn)1; (GlcNAc)2 (LFuc)2 (Man)3 (Asn)1; (GalNAc)2 (GlcNAc)4 (LFuc)1 (Man)3 (Asn)1; (GlcNAc)2 (Man)13 (Asn)1; (GalNAc)2 (GlcNAc)4 (LFuc)1 (Man)3 (S)2 (Asn)1; (Gal)2 (GlcNAc)4 (LFuc)3 (Man)3 (Xyl)1 (Asn)1; (GlcNAc)2 (Man)15 (Asn)1; (GlcNAc)2 (Man)15 (Asn)1; (GlcNAc)2 (Man)19 (Asn)1; (GlcNAc)2 (Man)23 (Asn)1; (GlcNAc)2 (Man)24 (P)1 (Asn)1; (GlcNAc)2 (Man)31 (P)1 (Asn)1; (Gal)2 (GlcNAc)4 (LFuc)1 (Man)3 (Xyl)1 (Asn)1; (GlcNAc)4 (LFuc)1 (Man)3 (Xyl)1 (Asn)1; (Gal)1 (GlcNAc)3 (LFuc)1 (Man)3 (Asn)1; (Gal)1 (GlcNAc)2 (LFuc)1 (Man)3 (Asn)1; (Gal)1 (GlcNAc)2 (LFuc)2 (Man)3 (Asn)1

## Modules complete in this genome
* N-glycosylation by oligosaccharyltransferase (M00072)

## Related pathways
* N-Glycan biosynthesis
